Organism: Nyctereutes procyonoides. Proteins placed by automatic annotation (unreviewed entries).

Sub-pathway: L-cysteine from L-homocysteine and L-serine
Step 1 of 2: cystathionine beta-synthase (EC 4.2.1.22). Genes: NYPRO_LOCUS26492 (A0A811ZWU2)
  L-homocysteine + L-serine = L,L-cystathionine + H2O [RHEA:10112]
Step 2 of 2: cystathionine gamma-lyase (EC 4.4.1.1); homocysteine desulfhydrase (EC 4.4.1.2). Genes: NYPRO_LOCUS15799 (A0A811YZR9)
  L,L-cystathionine + H2O = 2-oxobutanoate + L-cysteine + NH4(+) [RHEA:14005]
  L-homoserine = 2-oxobutanoate + NH4(+) [RHEA:24923]
  L-homocysteine + H2O = 2-oxobutanoate + hydrogen sulfide + NH4(+) + H(+) [RHEA:14501]
  L-cysteine + H2O = hydrogen sulfide + pyruvate + NH4(+) + H(+) [RHEA:24931]
  L-selenocystathionine + H2O = L-selenocysteine + 2-oxobutanoate + NH4(+) [RHEA:31151]

Pathway: L-cysteine biosynthesis (amino-acid biosynthesis) in Nyctereutes procyonoides.
